Organism: Thalassiosira pseudonana. Proteins placed by automatic annotation (unreviewed entries).

Other members. Genes: THAPS_6874 (B5YMQ6), THAPS_35745 (B5YND7), THAPSDRAFT_21130 (B8BTH9), THAPSDRAFT_6533 (B8C4L2), THAPSDRAFT_42624 (B8CDX6), THAPSDRAFT_11996 (B8CG60)

Pathway: glycosylphosphatidylinositol-anchor biosynthesis (glycolipid biosynthesis) in Thalassiosira pseudonana.
